One subsystem of Gut microbiome atlas model msp_0466, a genome-scale metabolic model of unclassified Sutterella (metagenomic species pangenome msp_0466): 10 reactions.
The model file names no subsystems; reactions are grouped by the subsystem or pathway that their identifiers have in BiGG, VMH, KEGG or MetaCyc, so a group may be only a fragment of its pathway.

- 2 H2O2 => 2 H2O + O2 in the cytosol. hydrogen-peroxide:hydrogen-peroxide oxidoreductase (EC 1.11.1.6), no gene assigned.
- Tartrate => H2O + Oxaloacetate in the cytosol. (R,R)-Tartrate hydro-lyase (EC 4.2.1.32, 4.2.1.81), no gene assigned.
- NAD + Formate => NADH + CO2 in the cytosol. Formate:NAD+ oxidoreductase (EC 1.2.1.2), no gene assigned.
- H2O + 2-Phosphoglycolate => Phosphate + H+ + Glycolate in the cytosol. 2-Phosphoglycolate phosphohydrolase (EC 3.1.3.18), no gene assigned.
- O2 + Glycolate => H2O2 + Glyoxalate in the cytosol. (S)-2-Hydroxy-acid:oxygen 2-oxidoreductase (EC 1.1.3.15), no gene assigned.
- NADH + H+ + Tartronate semialdehyde => NAD + Glycerate in the cytosol. (R)-Glycerate:NAD+ oxidoreductase (EC 1.1.1.60), no gene assigned.
- NADPH + H+ + Tartronate semialdehyde => NADP + Glycerate in the cytosol. (R)-Glycerate:NADP+ oxidoreductase (EC 1.1.1.60), no gene assigned.
- NAD + 1,2-Ethanediol <=> NADH + H+ + Glycolaldehyde in the cytosol. Glycol:NAD+ oxidoreductase (EC 1.1.1.77), no gene assigned.
- H2O + NAD + Glycolaldehyde => NADH + 2 H+ + Glycolate in the cytosol. glycolaldehyde:NAD+ oxidoreductase (EC 1.2.1.21), no gene assigned.
- 2-Oxoglutarate + L-Glutamine + 2 H+ + 2 Reducedferredoxin => 2 L-Glutamate + 2 Oxidizedferredoxin in the cytosol. L-Glutamate:ferredoxin oxidoreductase (transaminating) (EC 1.4.7.1), no gene assigned.

Subsystem: Glyoxylate and dicarboxylate metabolism